Organism: Chenopodium quinoa
Source: MapMan bin assignment (MapMan store resource 546)

Genes assigned to this bin (1):
- aur62006823-ra

MapMan bin: Cell division > cell cycle organisation > metaphase to anaphase transition > Anaphase-Promoting Complex/Cyclosome (APC/C)-dependent ubiquitination > APC/C E3 ubiquitin protein ligase complex > catalytic core subcomplex > component APC11
Identifier: 13.2.4.1.1.3.3
Parent bin: Cell division > cell cycle organisation > metaphase to anaphase transition > Anaphase-Promoting Complex/Cyclosome (APC/C)-dependent ubiquitination > APC/C E3 ubiquitin protein ligase complex > catalytic core subcomplex
